AMP biosynthesis via salvage pathway in Mangrovimonas spongiae

Class: Purine metabolism. Proteins placed by automatic annotation (unreviewed entries).

Sub-pathway: AMP from ADP
Step 1 of 1: adenylate kinase (EC 2.7.4.3). Genes: adk (EJA19_04030, A0A3R9P168)
  AMP + ATP = 2 ADP [RHEA:12973]
